EMBL GEMs Actinoalloteichus hymeniacidonis HPA177 T DSM 45092 T: Folate Metabolism
Organism: Actinoalloteichus hymeniacidonis HPA177 T DSM 45092 T
15 reactions and 15 genes.
The model file names no subsystems; reactions are grouped by the subsystem or pathway that their identifiers have in BiGG, VMH, KEGG or MetaCyc, so a group may be only a fragment of its pathway.

1. Alkaline phosphatase  Dihydroneopterin, EC 3.1.3.1
   2-Amino-4-hydroxy-6-(erythro-1,2,3-trihydroxypropyl)dihydropteridine triphosphate + 3 H2O → Dihydroneopterin + 2 H+ + 3 Phosphate  (cytosol)
   Genes: WP_069849937.1

2. Glycolaldehyde dehydrogenase, EC 1.2.1.21
   Glycolaldehyde + H2O + NAD+ → Glycolate + 2 H+ + NADH  (cytosol)
   Genes: WP_069847051.1 or WP_069849155.1 or WP_069852322.1

3. 2-amino-4-hydroxy-6-hydroxymethyldihydropteridine diphosphokinase
   ATP + 2 Amino 4 hydroxy 6 hydroxymethyl 7 8 dihydropteridine → AMP + H+ + 2 Amino 4 hydroxy 6 hydroxymethyl 7 8 dihydropteridine diphosphate  (cytosol)
   Genes: WP_069846046.1

4. Dihydropteroate synthase, EC 2.5.1.15
   4-Aminobenzoate + 2 Amino 4 hydroxy 6 hydroxymethyl 7 8 dihydropteridine diphosphate → Dihydropteroate + Diphosphate  (cytosol)
   Genes: WP_069846043.1 or WP_069853276.1

5. Aminomethyltransferase, EC 2.1.2.10
   5-Formyltetrahydrofolate + H+ → H2O + 5,10-Methenyltetrahydrofolate  (cytosol)
   Genes: WP_069847111.1 or WP_069851646.1 or WP_069853235.1

6. Methenyltetrahydrofolate cyclohydrolase, EC 3.5.4.9
   H2O + 5,10-Methenyltetrahydrofolate ⇌ 10-Formyltetrahydrofolate + H+  (cytosol)
   Genes: WP_069852387.1

7. Formyltetrahydrofolate deformylase, EC 3.5.1.10
   10-Formyltetrahydrofolate + H2O → Formate + H+ + 5,6,7,8-Tetrahydrofolate  (cytosol)
   Genes: WP_069853190.1

8. Glycine Cleavage System, EC 2.1.2.10
   Glycine + NAD+ + 5,6,7,8-Tetrahydrofolate → CO2 + 5,10-Methylenetetrahydrofolate + NADH + Ammonium  (cytosol)
   Genes: WP_069848536.1

9. Methylenetetrahydrofolate dehydrogenase (NADP), EC 1.5.1.5
   5,10-Methylenetetrahydrofolate + NADP+ ⇌ 5,10-Methenyltetrahydrofolate + NADPH  (cytosol)
   Genes: WP_069852387.1

10. Tetrahydrofolate aminomethyltransferase, EC 2.1.2.10
   H2O + 5,10-Methenyltetrahydrofolate → 5-Formyltetrahydrofolate + H+  (cytosol)

11. 5 formethyltetrahydrofolate cyclo ligase, EC 6.3.3.2
   5-Formyltetrahydrofolate + ATP → ADP + 5,10-Methenyltetrahydrofolate + Phosphate  (cytosol)
   Genes: WP_069853235.1

12. Methylenetetrahydrofolate dehydrogenase  NAD, EC 1.5.1.15
   5,10-Methylenetetrahydrofolate + NAD+ → 5,10-Methenyltetrahydrofolate + NADH  (cytosol)
   Genes: WP_069850985.1 or WP_069852387.1

13. 5,10-methylenetetrahydrofolate reductase (NADH), EC 1.5.1.20
   2 H+ + 5,10-Methylenetetrahydrofolate + NADH → 5-Methyltetrahydrofolate + NAD+  (cytosol)
   Genes: WP_069853990.1

14. 5,10-methylenetetrahydrofolate reductase (NADH), EC 1.5.1.20
   H+ + 5,10-Methylenetetrahydrofolate + NADH → 5-Methyltetrahydrofolate + NAD+  (cytosol)
   Genes: WP_069853990.1

15. 5 10 methylenetetrahydrofolatereductase  NADPH, EC 1.5.1.20
   2 H+ + 5,10-Methylenetetrahydrofolate + NADPH → 5-Methyltetrahydrofolate + NADP+  (cytosol)
   Genes: WP_069853990.1